# Zosma135g00380 targets (part 2 of 2)

Organism: Zostera marina
Source: PlantRegMap
Method: promoter scan with the factor's binding motif, no further support

Genes with the motif in their promoter, continued:
Zosma105g00710, Zosma278g00070, Zosma106g00310, Zosma49g00530, Zosma2g02440, Zosma240g00220, Zosma178g00080, Zosma156g00450, Zosma349g00120, Zosma22g01160, Zosma205g00140, Zosma255g00050, Zosma41g01310, Zosma98g00530, Zosma33g00610, Zosma19g00510, Zosma81g00580, Zosma18g01180, Zosma26g01370, Zosma57g00450, Zosma74g00770, Zosma59g00600, Zosma74g00570, Zosma33g00790, Zosma10g01400,
Zosma34g01240, Zosma44g01630, Zosma2264g00010, Zosma542g00020, Zosma387g00020, Zosma27g00800, Zosma50g00850, Zosma11g00750, Zosma87g00820, Zosma48g00140, Zosma28g00980, Zosma10g00480, Zosma72g00500, Zosma40g00660, Zosma105g00480, Zosma294g00210, Zosma194g00250, Zosma76g00180, Zosma34g00810, Zosma220g00130, Zosma69g00030, Zosma305g00070, Zosma165g00090, Zosma383g00040, Zosma68g00740,
Zosma19g00660, Zosma118g00590, Zosma112g00550, Zosma13315g00010, Zosma36g00840, Zosma95g00650, Zosma158g00330, Zosma82g00340, Zosma409g00060, Zosma38g00530, Zosma133g00710, Zosma132g00430, Zosma35g00080, Zosma146g00830, Zosma39g00110, Zosma95g00070, Zosma92g00790, Zosma170g00410, Zosma49g01130, Zosma278g00080, Zosma25g00500, Zosma44g00840, Zosma350g00070, Zosma20g01070, Zosma53g00050,
Zosma239g00050, Zosma818g00010, Zosma1g02600, Zosma77g00630, Zosma105g00200, Zosma25g00400, Zosma229g00060, Zosma103g00900, Zosma118g00140, Zosma74g00390, Zosma237g00290, Zosma10g00120, Zosma9g01680, Zosma409g00130, Zosma74g00790, Zosma1g01890, Zosma5g01550, Zosma10g00670, Zosma7g00970, Zosma75g00440, Zosma81g00180, Zosma42g00500, Zosma203g00120, Zosma1g02770, Zosma304g00090,
Zosma4g01770, Zosma18g01250, Zosma21g00340, Zosma196g00050, Zosma48g00080, Zosma2g02610, Zosma8g01120, Zosma74g01090, Zosma57g00780, Zosma74g00270, Zosma78g00590, Zosma410g00020, Zosma136g00350, Zosma538g00030, Zosma74g01020, Zosma103g00670, Zosma187g00100, Zosma120g00530, Zosma4g01360, Zosma136g00180, Zosma64g00370, Zosma49g00910, Zosma137g00540, Zosma181g00190, Zosma122g00450,
Zosma14g00790, Zosma1303g00010, Zosma150g00350, Zosma310g00200, Zosma418g00050, Zosma141g00080, Zosma8g01190, Zosma154g00050, Zosma265g00030, Zosma26g01570, Zosma48g00420, Zosma82g00670, Zosma23g01190, Zosma17g00040, Zosma8g00610, Zosma1g02540, Zosma24g00750, Zosma215g00140, Zosma75g00260, Zosma339g00150, Zosma240g00260, Zosma24g00130, Zosma3g00540, Zosma172g00490, Zosma117g00310,
Zosma194g00120, Zosma356g00180, Zosma9g00300, Zosma91g00090, Zosma78g00460, Zosma475g00030, Zosma169g00170, Zosma122g00810, Zosma373g00090, Zosma452g00110, Zosma70g00080, Zosma41g00260, Zosma135g00380, Zosma91g00030, Zosma396g00020, Zosma133g00540, Zosma144g00270, Zosma63g00080, Zosma7g01060, Zosma91g00070, Zosma52g00910, Zosma153g00040, Zosma117g00440, Zosma25g00470, Zosma9g00730,
Zosma16g00210, Zosma486g00080, Zosma418g00130, Zosma22g01150, Zosma699g00030, Zosma13g00540, Zosma77g00600, Zosma113g00620, Zosma8g00240, Zosma373g00150, Zosma76g00350, Zosma6g01640, Zosma12g00320, Zosma294g00150, Zosma11g00800, Zosma6g01000, Zosma67g00100, Zosma35g00420, Zosma46g00630, Zosma90g00210, Zosma18g01340, Zosma58g01090, Zosma89g00850, Zosma91g00260, Zosma99g00760,
Zosma93g00940, Zosma50g00130, Zosma7g00290, Zosma49g00660, Zosma5g01810, Zosma25g01460, Zosma277g00080, Zosma35g00280, Zosma164g00320, Zosma500g00020, Zosma48g00070, Zosma81g00730, Zosma125g00080, Zosma182g00040, Zosma3g00410, Zosma47g00430, Zosma91g00740, Zosma223g00220, Zosma89g00570, Zosma104g00210, Zosma93g00290, Zosma275g00090, Zosma333g00060, Zosma29g00070, Zosma354g00090,
Zosma12g00840, Zosma170g00120, Zosma251g00370, Zosma36g00110, Zosma106g00730, Zosma54g00940, Zosma2g02940, Zosma50g00140, Zosma307g00180, Zosma216g00240, Zosma2g02560, Zosma2g01900, Zosma31g00880, Zosma99g00500, Zosma56g00620, Zosma393g00190, Zosma97g00690, Zosma169g00320, Zosma415g00130, Zosma35g00220, Zosma137g00010, Zosma20g00530, Zosma72g00470, Zosma16g00660, Zosma214g00100,
Zosma75g00210, Zosma5g01960, Zosma8g00910, Zosma28g00880, Zosma223g00230, Zosma41g00310, Zosma138g00050, Zosma150g00080, Zosma15g01130, Zosma196g00200, Zosma70g00070, Zosma56g00470, Zosma15g00840, Zosma42g00030, Zosma122g00260, Zosma192g00330, Zosma41g01260, Zosma53g00800, Zosma50g00640, Zosma15g01300, Zosma28g01110, Zosma135g00550, Zosma17g00850, Zosma114g00210, Zosma192g00560,
Zosma93g00630, Zosma324g00030, Zosma19g00500, Zosma150g00260, Zosma64g00410, Zosma228g00180, Zosma386g00050, Zosma32g00240, Zosma249g00050, Zosma39g00630, Zosma8g00990, Zosma30g00660, Zosma113g00530, Zosma271g00160, Zosma146g00210, Zosma36g00580, Zosma113g00220, Zosma109g00350, Zosma52g00590, Zosma128g00290, Zosma46g00510, Zosma81g00190, Zosma231g00140, Zosma29g01580, Zosma106g00480,
Zosma64g00820, Zosma176g00080, Zosma154g00100, Zosma17g00910, Zosma17g01250, Zosma2g00840, Zosma109g00310, Zosma733g00010, Zosma295g00020, Zosma74g00910, Zosma101g00430, Zosma48g00330, Zosma76g00950, Zosma149g00230, Zosma10g00600, Zosma103g00230, Zosma70g00670, Zosma118g00610, Zosma129g00240, Zosma42g00200, Zosma410g00030, Zosma81g00790, Zosma345g00240, Zosma181g00390, Zosma38g00480,
Zosma230g00130, Zosma294g00260, Zosma209g00380, Zosma74g00150, Zosma6g00880, Zosma165g00080, Zosma462g00010, Zosma208g00350, Zosma150g00420, Zosma9g00680, Zosma159g00470, Zosma77g00800, Zosma146g00540, Zosma2g02510, Zosma241g00200, Zosma8g01230, Zosma209g00430, Zosma69g00790, Zosma7g00040, Zosma107g00670, Zosma7g01530, Zosma2g03250, Zosma196g00220, Zosma209g00410, Zosma5g02960,
Zosma42g00860, Zosma127g00290, Zosma328g00040, Zosma163g00220, Zosma4g01750, Zosma268g00100, Zosma107g00610, Zosma1g03030, Zosma67g00260, Zosma5g01570, Zosma199g00020, Zosma114g01040, Zosma58g00010, Zosma142g00120, Zosma29g01750, Zosma56g01280, Zosma186g00170, Zosma40g00320, Zosma25g01190, Zosma361g00100, Zosma117g00130, Zosma88g00640, Zosma18g01320, Zosma536g00020, Zosma11g00770,
Zosma43g00470, Zosma56g01360, Zosma310g00190, Zosma202g00020, Zosma140g00310, Zosma125g00200, Zosma1g01380, Zosma310g00150, Zosma178g00450, Zosma107g00040, Zosma52g00200, Zosma77g00790, Zosma292g00090, Zosma82g00530, Zosma442g00010, Zosma155g00100, Zosma487g00100, Zosma46g00360, Zosma56g00190, Zosma9g00600, Zosma162g00030, Zosma7g01520, Zosma164g00370, Zosma254g00020, Zosma14g00650,
Zosma129g00220, Zosma43g00160, Zosma114g00890, Zosma11g00420, Zosma224g00160, Zosma34g00770, Zosma223g00280, Zosma721g00040, Zosma104g00270, Zosma193g00280, Zosma40g00610, Zosma9293g00010, Zosma311g00050, Zosma59g00440, Zosma111g00190, Zosma5g00420, Zosma85g00040, Zosma369g00010, Zosma422g00010, Zosma89g00160, Zosma208g00420, Zosma9g01650, Zosma30g01250, Zosma115g00200, Zosma34g01320,
Zosma21g00560, Zosma181g00460, Zosma150g00390, Zosma78g00450, Zosma25g00680, Zosma15g01140, Zosma15g01260, Zosma17g00830, Zosma93g00560, Zosma235g00010, Zosma23g01060, Zosma20g00310, Zosma9g01230, Zosma82g00240, Zosma325g00020, Zosma139g00170, Zosma16g00500, Zosma259g00100, Zosma410g00070, Zosma127g00240, Zosma334g00050, Zosma204g00110, Zosma5g00660, Zosma16g00370, Zosma144g00230,
Zosma164g00230, Zosma179g00390, Zosma53g00410, Zosma52g00620, Zosma109g00230, Zosma33g00120, Zosma513g00040, Zosma55g00730, Zosma82g00860, Zosma426g00050, Zosma13g00410, Zosma148g00190, Zosma5g02640, Zosma30g00880, Zosma16g01150, Zosma7g01910, Zosma8g01440, Zosma109g00080, Zosma83g00280, Zosma186g00250, Zosma161g00240, Zosma164g00180, Zosma3g01620, Zosma11g00950, Zosma1g03930,
Zosma63g00540, Zosma9g01520, Zosma4g01510, Zosma340g00120, Zosma181g00130, Zosma76g00700, Zosma215g00250, Zosma31g00230, Zosma211g00210, Zosma218g00200, Zosma133g00660, Zosma266g00050, Zosma18g00610, Zosma203g00280, Zosma49g00490, Zosma6g01040, Zosma1g00090, Zosma185g00110, Zosma324g00060, Zosma14g00470, Zosma49g01120, Zosma159g00420, Zosma206g00220, Zosma32g00810, Zosma302g00040,
Zosma27g01130, Zosma99g00160, Zosma265g00270, Zosma350g00010, Zosma58g00090, Zosma330g00220, Zosma1g02740, Zosma83g00370, Zosma205g00410, Zosma173g00010, Zosma122g00530, Zosma53g00920, Zosma148g00180, Zosma95g00230, Zosma519g00030, Zosma244g00020, Zosma393g00020, Zosma41g00035, Zosma159g00430, Zosma52g00740, Zosma23g00360, Zosma185g00220, Zosma24g00230, Zosma65g00120, Zosma129g00030,
Zosma389g00100, Zosma266g00020, Zosma17g00960, Zosma24g00450, Zosma15g00800, Zosma181g00420, Zosma3g00820, Zosma120g00610, Zosma376g00150, Zosma17g01170, Zosma38g00600, Zosma29g00560, Zosma13g00620, Zosma36g00510, Zosma54g00530, Zosma18g01000, Zosma185g00420, Zosma46g00040, Zosma30g01230, Zosma77g00470, Zosma41g00740, Zosma181g00180, Zosma117g00010, Zosma164g00020, Zosma119g00130,
Zosma101g00070, Zosma1g02850, Zosma49g00920, Zosma477g00130, Zosma265g00100, Zosma162g00350, Zosma117g00730, Zosma31g00660, Zosma27g00590, Zosma49g00550, Zosma51g00050, Zosma116g00610, Zosma264g00200, Zosma77g00400, Zosma107g00010, Zosma122g00860, Zosma78g00250, Zosma2g02210, Zosma289g00160, Zosma78g00490, Zosma4g01640, Zosma8g01150, Zosma161g00480, Zosma81g00250, Zosma44g01640,
Zosma5g00610, Zosma296g00120, Zosma37g01190, Zosma56g00650, Zosma96g00570, Zosma22g01310, Zosma180g00180, Zosma60g00280, Zosma340g00110, Zosma208g00200, Zosma94g00380, Zosma220g00230, Zosma44g01070, Zosma170g00250, Zosma156g00260, Zosma313g00080, Zosma16g00400, Zosma44g00900, Zosma462g00020, Zosma25g00900, Zosma27g00170, Zosma88g00160, Zosma77g00880, Zosma354g00080, Zosma65g00450,
Zosma170g00200, Zosma205g00250, Zosma383g00030, Zosma13g00930, Zosma116g00760, Zosma21g00770, Zosma366g00150, Zosma1g00570, Zosma142g00210, Zosma17g00560, Zosma16g01820, Zosma165g00140, Zosma112g00180, Zosma101g00210, Zosma118g00180, Zosma6g00470, Zosma125g00580, Zosma288g00090, Zosma171g00330, Zosma23g01170, Zosma16g01640, Zosma235g00090, Zosma486g00060, Zosma722g00060, Zosma18g01170,
Zosma241g00430, Zosma78g00380, Zosma74g00750, Zosma81g01140, Zosma306g00200, Zosma64g00050, Zosma129g00150, Zosma101g00780, Zosma27g01340, Zosma392g00010, Zosma22g00660, Zosma548g00040, Zosma37g00920, Zosma264g00170, Zosma164g00040, Zosma101g00330, Zosma32g00950, Zosma71g00180, Zosma192g00230, Zosma1g04040, Zosma148g00280, Zosma155g00060, Zosma162g00480, Zosma3g01820, Zosma123g00280,
Zosma31g01150, Zosma27g01190, Zosma49g01140, Zosma17g00740, Zosma320g00080, Zosma46g00310, Zosma548g00080, Zosma35g00310, Zosma5g00820, Zosma18g00040, Zosma11g00960, Zosma224g00280, Zosma177g00460, Zosma198g00240, Zosma56g00220, Zosma41g00020, Zosma26g01280, Zosma127g00160, Zosma14g00690, Zosma288g00130, Zosma211g00130, Zosma252g00090, Zosma198g00100, Zosma265g00320, Zosma48g00870,
Zosma82g00890, Zosma82g00180, Zosma5g00760, Zosma144g00070, Zosma122g00460, Zosma203g00310, Zosma118g00190, Zosma183g00380, Zosma114g01010, Zosma18g00160, Zosma133g00080, Zosma10g01100, Zosma69g00080, Zosma38g00140, Zosma137g00520, Zosma190g00060, Zosma203g00210, Zosma207g00090, Zosma129g00200, Zosma17g01240, Zosma52g00350, Zosma154g00150, Zosma77g00320, Zosma91g00680, Zosma93g00140,
Zosma44g00730, Zosma88g00520, Zosma5g00770, Zosma47g00220, Zosma35g00190, Zosma69g00160, Zosma19g00320, Zosma10g01180, Zosma54g00720, Zosma28g01170, Zosma74g00780, Zosma171g00560, Zosma5g02810, Zosma18g00880, Zosma281g00080, Zosma17g01300, Zosma6g00950, Zosma16g00570, Zosma291g00110, Zosma185g00210, Zosma39g00220, Zosma92g00780, Zosma2g02400, Zosma105g00170, Zosma7g00030,
Zosma81g01010, Zosma72g00720, Zosma16g01730, Zosma101g00810, Zosma101g00280, Zosma161g00090, Zosma1g02360, Zosma32g00200, Zosma155g00470, Zosma4g01820, Zosma13g00750, Zosma103g00100, Zosma87g00330, Zosma113g00450, Zosma64g00560, Zosma79g00590, Zosma82g00070, Zosma168g00230, Zosma345g00270, Zosma38g00030, Zosma76g00260, Zosma92g00320, Zosma238g00110, Zosma103g00420, Zosma42g00990,
Zosma76g00920, Zosma1g00100, Zosma106g00220, Zosma69g00820, Zosma10g00520, Zosma52g01270, Zosma106g00640, Zosma52g00630, Zosma20g00600, Zosma77g00450, Zosma71g00390, Zosma7g00990, Zosma56g00700, Zosma36g00150, Zosma114g00170, Zosma119g00140, Zosma179g00050, Zosma258g00230, Zosma81g01220, Zosma69g00690, Zosma195g00190, Zosma104g00090, Zosma2g02190, Zosma172g00450, Zosma215g00160,
Zosma49g00840, Zosma166g00580, Zosma188g00030, Zosma227g00020, Zosma4g00800, Zosma104g00280, Zosma7g01630, Zosma218g00110, Zosma95g00010, Zosma39g00690, Zosma78g00880, Zosma123g00200, Zosma120g00710, Zosma11g01010, Zosma114g00860, Zosma116g00200, Zosma23g00720, Zosma376g00190, Zosma25g00140, Zosma42g00650, Zosma54g00920, Zosma46g00170, Zosma31g01320, Zosma158g00260, Zosma3g01280,
Zosma224g00070, Zosma415g00040, Zosma54g00130, Zosma31g00840, Zosma117g00900, Zosma77g00960, Zosma193g00190, Zosma23g00500, Zosma16g00480, Zosma458g00050, Zosma25g01450, Zosma125g00700, Zosma267g00050, Zosma6g00020, Zosma114g00400, Zosma194g00280, Zosma290g00140, Zosma161g00260, Zosma2g01550, Zosma29g01400, Zosma56g01530, Zosma19g01090, Zosma83g00430, Zosma109g00050, Zosma53g00380,
Zosma5g02480, Zosma292g00280, Zosma225g00060, Zosma7g00370, Zosma203g00340, Zosma71g00090, Zosma36g00800, Zosma108g00050, Zosma90g00220, Zosma266g00010, Zosma189g00390, Zosma11g01240, Zosma302g00030, Zosma62g00140, Zosma142g00030, Zosma117g00380, Zosma143g00160, Zosma127g00030, Zosma9g00660, Zosma78g00020, Zosma524g00020, Zosma92g00020, Zosma136g00150, Zosma14g01010, Zosma390g00020,
Zosma114g00780, Zosma14g00440, Zosma171g00500, Zosma1g03270, Zosma114g00630, Zosma106g00440, Zosma107g00220, Zosma133g00120, Zosma475g00020, Zosma124g00130, Zosma15g01740, Zosma25g01060, Zosma287g00130, Zosma171g00320, Zosma230g00350, Zosma273g00160, Zosma16g00010, Zosma445g00110, Zosma61g00150, Zosma303g00050, Zosma177g00350, Zosma82g00850, Zosma5g01560, Zosma192g00550, Zosma425g00130,
Zosma343g00020, Zosma2g00710, Zosma37g00960, Zosma7g00140, Zosma390g00060, Zosma162g00340, Zosma159g00200, Zosma80g00220, Zosma1g03740, Zosma10g00240, Zosma288g00060, Zosma209g00290, Zosma6g00440, Zosma5g02330, Zosma198g00010, Zosma268g00140, Zosma434g00040, Zosma248g00010, Zosma24g01460, Zosma16g00890, Zosma58g00680, Zosma212g00050, Zosma438g00030, Zosma30g00530, Zosma165g00180,
Zosma44g00490, Zosma2g01230, Zosma174g00140, Zosma1g03870, Zosma58g00780, Zosma166g00390, Zosma77g00540, Zosma4g01610, Zosma99g00920, Zosma183g00260, Zosma99g00320, Zosma45g00200, Zosma1g03050, Zosma111g00080, Zosma114g00740, Zosma183g00410, Zosma177g00330, Zosma37g00970, Zosma292g00120, Zosma200g00100, Zosma48g00130, Zosma38g00380, Zosma6g01110, Zosma557g00010, Zosma50g01050,
Zosma162g00040, Zosma90g00240, Zosma196g00410, Zosma30g00630, Zosma58g00330, Zosma208g00180, Zosma372g00040, Zosma85g00610, Zosma189g00260, Zosma49g00980, Zosma20g01320, Zosma53g00550, Zosma161g00050, Zosma175g00340, Zosma13g00560, Zosma53g00200, Zosma425g00040, Zosma116g00060, Zosma189g00600, Zosma97g00240, Zosma8g00300, Zosma189g00140, Zosma393g00160, Zosma122g00760, Zosma21g01020,
Zosma116g00510, Zosma12g00810, Zosma6g00970, Zosma3g00050, Zosma70g00590, Zosma248g00340, Zosma56g00500, Zosma389g00130, Zosma2g00920, Zosma18g00680, Zosma27g00020, Zosma44g00290, Zosma32g00140, Zosma24g00880, Zosma117g00140, Zosma14g01580, Zosma467g00090, Zosma236g00160, Zosma138g00030, Zosma261g00040, Zosma35g00780, Zosma262g00110, Zosma52g00020, Zosma79g00120, Zosma188g00150,
Zosma248g00210, Zosma391g00060, Zosma13g01210, Zosma24g01590, Zosma33g01020, Zosma28g01100, Zosma106g00590, Zosma196g00040, Zosma185g00310, Zosma19g00070, Zosma146g00350, Zosma84g00550, Zosma75g00620, Zosma78g00260, Zosma65g00600, Zosma246g00170, Zosma9971g00010, Zosma217g00030, Zosma3g01300, Zosma52g01070, Zosma93g00950, Zosma46g00400, Zosma1g02210, Zosma211g00220, Zosma93g00730,
Zosma186g00220, Zosma12g00530, Zosma49g00950, Zosma141g00330, Zosma76g00570, Zosma16g00140, Zosma194g00050, Zosma47g00050, Zosma111g00200, Zosma409g00160, Zosma101g00830, Zosma391g00020, Zosma44g00320, Zosma96g00160, Zosma83g00210, Zosma7g01140, Zosma24g01170, Zosma105g00040, Zosma46g00160, Zosma72g00430, Zosma170g00370, Zosma330g00070, Zosma271g00050, Zosma28g00910, Zosma228g00240,
Zosma16g01410, Zosma18g00480, Zosma391g00150, Zosma7g01280, Zosma193g00400, Zosma1g03670, Zosma388g00100, Zosma14g00320, Zosma168g00090, Zosma324g00050, Zosma107g00360, Zosma74g00040, Zosma56g01450, Zosma7g01790, Zosma192g00470, Zosma28g00470, Zosma85g00010, Zosma40g00260, Zosma401g00210, Zosma31g01140, Zosma62g00200, Zosma567g00010, Zosma205g00350, Zosma125g00550, Zosma241g00440,
Zosma98g00460, Zosma50g00520, Zosma223g00480, Zosma27g00080, Zosma205g00090, Zosma81g01100, Zosma24g01520, Zosma22g01180, Zosma16g01790, Zosma69g00710, Zosma95g00520, Zosma64g00300, Zosma147g00220, Zosma249g00200, Zosma27g00860, Zosma158g00160, Zosma114g01100, Zosma24g00740, Zosma1g00940, Zosma40g00150, Zosma37g00650, Zosma410g00060, Zosma47g00110, Zosma201g00290, Zosma22g00860,
Zosma183g00150, Zosma70g00680, Zosma264g00330, Zosma545g00050, Zosma37g00480, Zosma278g00240, Zosma303g00070, Zosma196g00400, Zosma79g00180, Zosma132g00260, Zosma216g00060, Zosma26g00350, Zosma224g00110, Zosma135g00190, Zosma56g00910, Zosma108g00170, Zosma25g00730, Zosma283g00070, Zosma88g00170, Zosma1g02070, Zosma94g00450, Zosma5g00740, Zosma26g00650, Zosma39g00420, Zosma92g00730,
Zosma2g02330, Zosma17g00510, Zosma156g00200, Zosma74g00600, Zosma305g00180, Zosma33g00400, Zosma38g00680, Zosma91g00540, Zosma81g00200, Zosma5g01850, Zosma41g00130, Zosma162g00060, Zosma106g00150, Zosma86g00580, Zosma21g00590, Zosma51g00130, Zosma1g01600, Zosma101g00650, Zosma49g00320, Zosma153g00010, Zosma148g00270, Zosma57g00310, Zosma114g00510, Zosma2g01040, Zosma30g00700,
Zosma107g00340, Zosma26g00870, Zosma213g00080, Zosma224g00120, Zosma53g00300, Zosma70g00690, Zosma303g00060, Zosma170g00060, Zosma330g00190, Zosma338g00180, Zosma41g00920, Zosma486g00050, Zosma189g00060, Zosma96g00370, Zosma14g00430, Zosma275g00110, Zosma1g00120, Zosma67g00480, Zosma97g00440, Zosma246g00070, Zosma7g01740, Zosma46g00030, Zosma120g00540, Zosma20g00160, Zosma137g00310,
Zosma173g00020, Zosma123g00260, Zosma142g00150, Zosma148g00340, Zosma97g00620, Zosma2g02030, Zosma209g00440, Zosma153g00230, Zosma81g00740, Zosma27g01320, Zosma430g00040, Zosma5g01880, Zosma47g00570, Zosma116g00600, Zosma20g00460, Zosma301g00020, Zosma25g00580, Zosma56g01570, Zosma59g00580, Zosma214g00240, Zosma133g00590, Zosma24g01490, Zosma75g00470, Zosma18g00540, Zosma288g00010,
Zosma44g01270, Zosma37g00140, Zosma21g00640, Zosma1g03890, Zosma78g00160, Zosma44g01140, Zosma75g00760, Zosma224g00390, Zosma114g01110, Zosma27g01250, Zosma214g00330, Zosma216g00260, Zosma20g01060, Zosma313g00290, Zosma113g00610, Zosma63g00560, Zosma9g01060, Zosma189g00340, Zosma24g01060, Zosma306g00010, Zosma14g01770, Zosma41g00370, Zosma172g00200, Zosma158g00300, Zosma146g00080,
Zosma74g00920, Zosma43g00020, Zosma221g00040, Zosma226g00140, Zosma317g00150, Zosma20g00320, Zosma20g01340, Zosma3g01440, Zosma176g00170, Zosma216g00080, Zosma13g01140, Zosma137g00300, Zosma261g00180, Zosma20g00900, Zosma287g00040, Zosma38g00740, Zosma24g01470, Zosma22g01110, Zosma694g00020, Zosma271g00140, Zosma279g00010, Zosma133g00430, Zosma92g00760, Zosma19g00020, Zosma41g01340,
Zosma397g00030, Zosma144g00340, Zosma107g00620, Zosma42g01080, Zosma5g01170, Zosma30g00060, Zosma239g00090, Zosma179g00360, Zosma36g00520, Zosma10g00260, Zosma90g00150, Zosma314g00180, Zosma98g00340, Zosma1110g00010, Zosma10g00250, Zosma125g00140, Zosma486g00150, Zosma3g00450, Zosma34g00400, Zosma2g01700, Zosma288g00020, Zosma81g00570, Zosma16g01550, Zosma114g00040, Zosma387g00010,
Zosma16g01610, Zosma13g01010, Zosma83g00560, Zosma2g01420, Zosma288g00160, Zosma91g00280, Zosma5g01840, Zosma81g00990, Zosma101g00220, Zosma401g00050, Zosma68g00310, Zosma53g00760, Zosma6g01750, Zosma2006g00020, Zosma76g00430, Zosma103g00510, Zosma33g00330, Zosma116g00740, Zosma1g02500, Zosma25g00750, Zosma16g00530, Zosma313g00260, Zosma23g00070, Zosma2g03380, Zosma55g00060,
Zosma15g01290, Zosma26g00040, Zosma5g02580, Zosma8g00370, Zosma77g00210, Zosma18g00630, Zosma381g00030, Zosma391g00070, Zosma288g00210, Zosma166g00320, Zosma72g00080, Zosma23g01250, Zosma4g01910, Zosma17g00410, Zosma160g00190, Zosma17g00880, Zosma214g00080, Zosma198g00030, Zosma241g00170, Zosma81g00370, Zosma5g01200, Zosma120g00330, Zosma330g00110, Zosma6g00940, Zosma172g00180,
Zosma63g00320, Zosma48g00470, Zosma27g00610, Zosma25g00280, Zosma1g01080, Zosma28g00380, Zosma4g01430, Zosma148g00390, Zosma15g01480, Zosma117g00260, Zosma74g00250, Zosma115g00100, Zosma175g00090, Zosma118g00010, Zosma63g00310, Zosma14g00840, Zosma5g00270, Zosma1g01270, Zosma44g00960, Zosma419g00040, Zosma1g01070, Zosma23g00910, Zosma16g00420, Zosma82g00400, Zosma196g00350,
Zosma250g00130, Zosma19g01350, Zosma169g00260, Zosma78g00510, Zosma91g00310, Zosma201g00300, Zosma53g00160, Zosma72g00300, Zosma29g01430, Zosma34g01300, Zosma153g00100, Zosma81g00800, Zosma25g01590, Zosma83g00340, Zosma10g00990, Zosma83g00540, Zosma176g00340, Zosma2g00800, Zosma83g00510, Zosma44g01380, Zosma31g00780, Zosma7g00960, Zosma37g01320, Zosma21g00970, Zosma207g00290,
Zosma95g00020, Zosma379g00130, Zosma30g01190, Zosma118g00290, Zosma192g00180, Zosma67g00250, Zosma5g02230, Zosma123g00250, Zosma16g00450, Zosma141g00260, Zosma132g00050, Zosma63g00700, Zosma21g00940, Zosma17g00820, Zosma154g00120, Zosma313g00160, Zosma128g00200, Zosma188g00180, Zosma55g00440, Zosma5g01790, Zosma149g00250, Zosma19g01410, Zosma87g01070, Zosma48g00480, Zosma24g00030,
Zosma2g01470, Zosma47g00390, Zosma31g00510, Zosma2g01150, Zosma110g00070, Zosma264g00260, Zosma221g00270, Zosma121g00290, Zosma67g00650, Zosma149g00110, Zosma165g00060, Zosma289g00150, Zosma97g00860, Zosma22g00540, Zosma2g01640, Zosma236g00070, Zosma7g01110, Zosma150g00220, Zosma28g00440, Zosma34g00970, Zosma52g00730, Zosma315g00020, Zosma114g00820, Zosma141g00020, Zosma107g00650,
Zosma7g01440, Zosma223g00300, Zosma43g00370, Zosma26g00290, Zosma181g00330, Zosma206g00140, Zosma156g00270, Zosma311g00020, Zosma162g00370, Zosma628g00030, Zosma418g00030, Zosma1g01870, Zosma71g00440, Zosma189g00380, Zosma105g00410, Zosma42g00330, Zosma151g00210, Zosma71g00310, Zosma12g00910, Zosma108g00390, Zosma15g01380, Zosma7g01150, Zosma44g00580, Zosma5g00200, Zosma70g00470,
Zosma74g00240, Zosma378g00080, Zosma53g00350, Zosma10g00310, Zosma8g00580, Zosma5g02830, Zosma345g00160, Zosma64g00750, Zosma148g00260, Zosma53g00970, Zosma188g00200, Zosma19g00060, Zosma379g00120, Zosma425g00110, Zosma103g00380, Zosma185g00320, Zosma371g00060, Zosma6g02010, Zosma52g00640, Zosma303g00130, Zosma27g00440, Zosma166g00040, Zosma114g00770, Zosma99g00970, Zosma22g01230,
Zosma226g00190, Zosma307g00250, Zosma142g00170, Zosma104g00170, Zosma120g00130, Zosma11g00300, Zosma16g01800, Zosma3g01160, Zosma76g00490, Zosma1g01830, Zosma116g00190, Zosma120g00590, Zosma256g00090, Zosma5g02220, Zosma72g00650, Zosma24g00190, Zosma373g00210, Zosma269g00180, Zosma29g00390, Zosma38g00690, Zosma24g01420, Zosma35g00230, Zosma56g00400, Zosma218g00140, Zosma3g02020,
Zosma196g00320, Zosma44g00800, Zosma86g00500, Zosma191g00090, Zosma201g00050, Zosma117g00590, Zosma52g01350, Zosma416g00030, Zosma34g00130, Zosma65g00590, Zosma77g00200, Zosma211g00200, Zosma144g00320, Zosma37g01220, Zosma125g00330, Zosma65g00690, Zosma532g00010, Zosma145g00020, Zosma52g00380, Zosma11g00180, Zosma65g00610, Zosma6g01550, Zosma93g00570, Zosma80g00460, Zosma43g00640,
Zosma120g00380, Zosma67g00540, Zosma86g00490, Zosma38g00730, Zosma33g01000, Zosma70g00360, Zosma7g00620, Zosma68g00680, Zosma69g00180, Zosma317g00160, Zosma194g00260, Zosma195g00100, Zosma214g00370, Zosma156g00280, Zosma93g00670, Zosma120g00270, Zosma114g00380, Zosma14g01610, Zosma99g00520, Zosma24g00810, Zosma278g00200, Zosma238g00060, Zosma121g00740, Zosma35g00350, Zosma183g00170,
Zosma31g01000, Zosma15g00960, Zosma279g00020, Zosma18g01010, Zosma59g00380, Zosma196g00520, Zosma446g00090, Zosma288g00360, Zosma5g00520, Zosma56g01230, Zosma490g00060, Zosma83g00250, Zosma101g00380, Zosma15g00760, Zosma175g00330, Zosma47g00370, Zosma23g00940, Zosma4419g00010, Zosma10g00390, Zosma85g00920, Zosma140g00090, Zosma217g00280, Zosma104g00200, Zosma46g00140, Zosma68g00530,
Zosma305g00120, Zosma1g03590, Zosma195g00300, Zosma87g01060, Zosma69g00380, Zosma149g00170, Zosma6g02000, Zosma192g00190, Zosma64g00220, Zosma26g00440, Zosma174g00170, Zosma209g00070, Zosma338g00160, Zosma166g00670, Zosma383g00110, Zosma289g00400, Zosma120g00440, Zosma296g00010, Zosma105g00110, Zosma152g00180, Zosma17g00290, Zosma109g00320, Zosma8g01710, Zosma259g00080, Zosma42g00020,
Zosma89g00940, Zosma38g00130, Zosma77g00690, Zosma44g00540, Zosma25g00890, Zosma237g00190, Zosma53g00110, Zosma78g00900, Zosma63g00610, Zosma97g00500, Zosma87g00590, Zosma251g00250, Zosma41g01050, Zosma21g00230, Zosma217g00120, Zosma18g01330, Zosma237g00130, Zosma51g00500, Zosma106g00570, Zosma77g00310, Zosma44g00140, Zosma22g01400, Zosma181g00050, Zosma9g00830, Zosma28g00890,
Zosma97g00450, Zosma94g00510, Zosma153g00080, Zosma17g01070, Zosma5g02520, Zosma78g00440, Zosma21g01060, Zosma73g00110, Zosma117g00320, Zosma19g00610, Zosma182g00070, Zosma176g00350, Zosma13g00860, Zosma110g00240, Zosma116g00660, Zosma15g01160, Zosma14g01040, Zosma92g00860, Zosma185g00500, Zosma29g01240, Zosma69g00390, Zosma16g01510, Zosma42g00610, Zosma180g00210, Zosma63g00630,
Zosma65g00390, Zosma44g01430, Zosma5g02360, Zosma25g00670, Zosma106g00410, Zosma9g00770, Zosma101g00760, Zosma118g00580, Zosma146g00470, Zosma16g00820, Zosma159g00510, Zosma63g00220, Zosma85g00730, Zosma93g00540, Zosma116g00620, Zosma7g00650, Zosma38g00200, Zosma41g00780, Zosma235g00250, Zosma148g00110, Zosma78g00910, Zosma19g00430, Zosma279g00160, Zosma38g01370, Zosma24g01600,
Zosma54g00100, Zosma122g00480, Zosma153g00380, Zosma8g00490, Zosma166g00120, Zosma160g00080, Zosma28g00960, Zosma44g00970, Zosma97g00900, Zosma164g00050, Zosma215g00200, Zosma33g00500, Zosma216g00310, Zosma185g00520, Zosma126g00030, Zosma23g00450, Zosma94g00130, Zosma37g00180, Zosma23g01390, Zosma112g00460, Zosma103g00110, Zosma156g00180, Zosma220g00060, Zosma19g00170, Zosma54g00850,
Zosma64g00240, Zosma24g01130, Zosma7g01540, Zosma89g00810, Zosma200g00210, Zosma185g00120, Zosma22g00480, Zosma34g01090, Zosma21g00440, Zosma32g00540, Zosma18g00020, Zosma2g03300, Zosma27g00400, Zosma25g01420, Zosma9g00340, Zosma34g01280, Zosma203g00240, Zosma256g00060, Zosma94g00330, Zosma13g01130, Zosma165g00120, Zosma50g00650, Zosma8g00120, Zosma89g00980, Zosma194g00150,
Zosma166g00510, Zosma113g00120, Zosma252g00250, Zosma159g00530, Zosma340g00130, Zosma116g00780, Zosma132g00570, Zosma16g01470, Zosma89g00690, Zosma123g00270, Zosma9g00970, Zosma75g00460, Zosma118g00030, Zosma15g01040, Zosma15g01050, Zosma31g00920, Zosma1g02170, Zosma35g00470, Zosma70g00600, Zosma1g02890, Zosma575g00010, Zosma5g01580
